Pathway: Sulfur metabolism - Corynebacterium resistens
KEGG pathway crd00920
Organism: Corynebacterium resistens (Prokaryotes > Bacteria > Actinomycetota > Corynebacterium)
Genes are placed on KEGG's reference pathway by orthology. The organism may not use every step.
Class: Metabolism > Energy metabolism

Sulfur is an essential element for life and the metabolism of organic sulfur compounds plays an important role in the global sulfur cycle. Sulfur occurs in various oxidation states ranging from +6 in sulfate to -2 in sulfide (H2S). Sulfate reduction can occur in both an energy consuming assimilatory pathway and an energy producing dissimilatory pathway. The assimilatory pathway, which is found in a wide range of organisms, produces reduced sulfur compounds for the biosynthesis of S-containing amino acids and does not lead to direct excretion of sulfide. In the dissimilatory pathway, which is restricted to obligatory anaerobic bacterial and archaeal lineages, sulfate (or sulfur) is the terminal electron acceptor of the respiratory chain producing large quantities of inorganic sulfide. Both pathways start from the activation of sulfate by reaction with ATP to form adenylyl sulfate (APS). In the assimilatory pathway APS is converted to 3'-phosphoadenylyl sulfate (PAPS) and then reduced to sulfite, and sulfite is further reduced to sulfide by the assimilatory sulfite reductase. In the dissimilatory pathway APS is directly reduced to sulfite, and sulfite is further reduced to sulfide by the dissimilatory sulfite reductase. The capacity for oxidation of sulfur is quite widespread among bacteria and archaea, comprising phototrophs and chemolithoautotrophs. The SOX (sulfur-oxidation) system is a well-known sulfur oxidation pathway and is found in both photosynthetic and non-photosynthetic sulfur-oxidizing bacteria. Green sulfur bacteria and purple sulfur bacteria carry out anoxygenic photosynthesis with reduced sulfur compounds such as sulfide and elemental sulfur, as well as thiosulfate (in some species with the SOX system), as the electron donor for photoautotrophic growth. In some chemolithoautotrophic sulfur oxidizers (such as Thiobacillus denitrificans), it has been suggested that dissimilatory sulfur reduction enzymes operate in the reverse direction, forming a sulfur oxidation pathway from sulfite to APS and then to sulfate.

Cysteine biosynthesis, serine => cysteine (module M00021, complete in this genome):
Step 1: L-Serine => O-Acetyl-L-serine. L-Serine + Acetyl-CoA <=> O-Acetyl-L-serine + CoA (R00586, EC 2.3.1.30). Catalysed by serine O-acetyltransferase: cysE (CRES_0098).
Step 2: O-Acetyl-L-serine + Hydrogen sulfide => L-Cysteine. O-Acetyl-L-serine + Hydrogen sulfide <=> L-Cysteine + Acetate (R00897, EC 2.5.1.47). Catalysed by cysteine synthase: cysK (CRES_0097).

Assimilatory sulfate reduction, sulfate => H2S (module M00176, partly present):
Step 1: Sulfate <=> Adenylyl sulfate. ATP + Sulfate <=> Diphosphate + Adenylyl sulfate (R00529, EC 2.7.7.4). Catalysed by sulfate adenylyltransferase subunit 1: cysN (CRES_0145); sulfate adenylyltransferase subunit 2: cysD (CRES_0144).
Step 2: Adenylyl sulfate => 3'-Phosphoadenylyl sulfate. Reaction R00509. No gene is listed for this step.
Step 3: 3'-Phosphoadenylyl sulfate => Sulfite. Thioredoxin + 3'-Phosphoadenylyl sulfate <=> Thioredoxin disulfide + Sulfite + Adenosine 3',5'-bisphosphate (R02021, EC 1.8.4.8). Catalysed by phosphoadenosine phosphosulfate reductase: cysH (CRES_0143).
Step 4: Sulfite <=> Hydrogen sulfide. Hydrogen sulfide + 6 Oxidized ferredoxin + 3 H2O <=> Sulfite + 6 Reduced ferredoxin + 6 H+ (R00859, EC 1.8.7.1). Catalysed by sulfite reductase (ferredoxin): cysI (CRES_0267).

Further reactions:
  3'-Phosphoadenylyl sulfate => Adenylyl sulfate. 3'-Phosphoadenylyl sulfate + H2O <=> Adenylyl sulfate + Orthophosphate (R00508, EC 3.1.3.7). Catalysed by 3'(2'), 5'-bisphosphate nucleotidase: cysQ (CRES_0360).
  O-Succinyl-L-homoserine + Hydrogen sulfide => Succinate + L-Homocysteine. O-Succinyl-L-homoserine + Hydrogen sulfide <=> L-Homocysteine + Succinate (R01288, EC 2.5.1.48). Catalysed by cystathionine gamma-synthase: metB (CRES_0467).
  Thiosulfate => Sulfite. Thiosulfate + Cyanide ion <=> Sulfite + Thiocyanate (R01931, EC 2.8.1.1). Catalysed by thiosulfate/3-mercaptopyruvate sulfurtransferase: sseB (CRES_0299), sseA (CRES_1758).
  L-Homoserine => O-Succinyl-L-homoserine. Succinyl-CoA + L-Homoserine <=> CoA + O-Succinyl-L-homoserine (R01777, EC 2.3.1.46). Catalysed by homoserine O-acetyltransferase/O-succinyltransferase: metX (CRES_1787).
  Alkanesulfonate => Sulfite. Alkanesulfonate + Reduced FMN + Oxygen <=> Aldehyde + FMN + Sulfite + H2O (R07210, EC 1.14.14.5). Catalysed by FMN reductase: CRES_0356.
  Methanesulfonic acid => Sulfite. Methanesulfonic acid + Reduced FMN + Oxygen <=> FMN + Sulfite + H2O + Formaldehyde (R10206, EC 1.14.14.34, 1.14.14.5). Catalysed by FMN reductase: CRES_0356.

Modules complete in this genome:
  Cysteine biosynthesis, serine => cysteine (M00021)
